Phytohormone action > jasmonic acid > biosynthesis > OPC-8:CoA oxidase (ACX1)
Quercus lobata, MapMan bin assignment (PLAZA 5.0)

Identifier: 11.7.1.8
Parent bin: Phytohormone action > jasmonic acid > biosynthesis

Genes assigned to this bin (1):
- LOC115971139 (peroxisomal acyl-coenzyme A oxidase 1-like)
